Organism: Eucalyptus grandis
Source: MapMan bin assignment (MapMan 3, Phytozome 201)

Genes assigned to this bin (1):
- 6-benzylaminopurine

MapMan bin: hormone metabolism > cytokinin > synthesis-degradation
Identifier: 17.4.1.1001
Parent bin: hormone metabolism > cytokinin > synthesis-degradation
